Organism: Eleutherodactylus coqui. Proteins placed by automatic annotation (unreviewed entries).

Member: glycogen(starch) synthase (EC 2.4.1.11). Genes: GDO78_015529 (A0A8J6ELJ9), GDO78_010648 (A0A8J6F6N0)
  [(1->4)-alpha-D-glucosyl](n) + UDP-alpha-D-glucose = [(1->4)-alpha-D-glucosyl](n+1) + UDP + H(+) [RHEA:18549]
Member: UTP--glucose-1-phosphate uridylyltransferase (EC 2.7.7.9). Genes: GDO78_010071 (A0A8J6FAF0)
  alpha-D-glucose 1-phosphate + UTP + H(+) = UDP-alpha-D-glucose + diphosphate [RHEA:19889]

Pathway: glycogen biosynthesis (glycan biosynthesis) in Eleutherodactylus coqui.
